Mad2l1
Organism: Mus musculus (translated from human by orthology)
Identifier: Q9Z1B5
Protein name: Mitotic spindle assembly checkpoint protein MAD2A

Regulation collected from pathway and interaction resources:
Mad1l1 (Mitotic spindle assembly checkpoint protein MAD1) activates Mad2l1 [DIP, HINT, HPRD, HuRI, IntAct, LMPID, Lit-BM-17, MPPI, SPIKE, Wang; PMID 18318601, 21041666, 22493223, 26258632, 10660610, 11707408, 11804586, 12006501, 15694304, 21525009, 21772247, 24581499, 26496610, 29997244, 31467278, 31588029, 33961781, 37398436, 11459826, 16189514, 18692475, 21988832, 31515488, 32296183, 32814053, 25012665, 26986935, 16713569]
Chek1 (Serine/threonine-protein kinase Chk1) acts on Mad2l1 [PhosphoSite, REACH, iPTMnet; PMID 21041666, 23454898, 32914523]
Insr (Insulin receptor) acts on Mad2l1 [HINT, HPRD, HuRI, IntAct, Lit-BM-17, PhosphoPoint, SPIKE; PMID 33961781, 9092546]
Bub1 activates Mad2l1 [SIGNOR, Wang; PMID 11402067]
E2f4 (Transcription factor E2F4) activates Mad2l1 [SPIKE; PMID 18319725]
Nek2 (Serine/threonine-protein kinase Nek2) inhibits Mad2l1 [SIGNOR; PMID 20034488]
Tpr (Nucleoprotein TPR) activates Mad2l1 [SIGNOR; PMID 18981471]
Ttk (Dual specificity protein kinase TTK) activates Mad2l1 [REACH, SIGNOR; PMID 18541701]
Signalling regulators without a cited paper, each activates Mad2l1: E2f1 [Wang]
Ar (Androgen receptor) regulates transcription of Mad2l1 [HTRIdb; PMID 20610535]
Brca1 (Breast cancer type 1 susceptibility protein homolog) induces transcription of Mad2l1 [TRRUST; PMID 15563594]
Cdk5rap2 (CDK5 regulatory subunit-associated protein 2) induces transcription of Mad2l1 [SIGNOR; PMID 19282672]
E2f4 (Transcription factor E2F4) induces transcription of Mad2l1 [DoRothEA-A, ENCODE-proximal, HTRIdb, PAZAR, ReMap, RegNetwork, TRED, DoRothEA confidence A; PMID 17531812]
Etv6 (Transcription factor ETV6) represses transcription of Mad2l1 [TRRUST, DoRothEA confidence D; PMID 20190817]
Pou2f1 induces transcription of Mad2l1 [TRRUST, DoRothEA confidence D; PMID 15563594]
Runx1 represses transcription of Mad2l1 [PAZAR, TRRUST, DoRothEA confidence A; PMID 20190817]
Phosphorylation at Ser185 by Chek1 [PhosphoSite, REACH; PMID 32914523]
Phosphorylation at Thr187 by Chek1 [PhosphoSite, REACH; PMID 32914523]
Binding partners, no direction known: Adam17 [HPRD, Lit-BM-17, SPIKE; PMID 10527948, 11741929, 17145710]; Bub1b [HINT, IntAct, Lit-BM-17, Wang; PMID 20212161, 21300909, 21525009, 21772247, 22000412, 23791783, 25383541, 25669885, 25852190, 27509861, 27522463, 32307883, 33961781, 11535616, 20512932, 22100920, 23754430, 24151075, 25012665, 25482201, 25673878, 26986935]; Epm2aip1 [HINT, HuRI, IntAct; PMID 33961781, 32296183]; Esr2 [HPRD, SPIKE; PMID 10706629, 16189514]; Keap1 [HINT, HuRI, IntAct; PMID 19615732, 25416956, 31515488, 32296183]; Mad2l1 [DIP, HINT, HPRD, IntAct, Lit-BM-17; PMID 18318601, 12006501, 15694304, 16525508, 18022367, 18022368, 21041666, 21772247, 26305957, 11551900]; Mad2l1bp [BioGRID, HINT, HPRD, HuRI, IntAct, SPIKE; PMID 12456649, 16525508, 18022368, 21666598, 21772247, 25502805, 26496610, 29973720, 31118282, 33961781, 25416956, 31515488, 32296183, 16189514]; Mad2l2 [HINT, HPRD, MPPI, Wang; PMID 10660610, 29656893, 30111544]; Ndc80 [HPRD, SPIKE; PMID 12351790, 16189514]; Rev3l [HINT, MPPI; PMID 10660610, 20088965]; Sgo2b [HINT, IntAct, Lit-BM-17; PMID 21666598, 33961781]; Tsc22d4 [HINT, HPRD, IntAct, SPIKE; PMID 33961781, 16189514, 25416956, 16713569]; Ubd [HINT, HPRD, Lit-BM-17, SPIKE; PMID 10200259, 25422469, 16495226, 16189514]